Nitrogen metabolism - Hyla sarda (Sardinian treefrog)
KEGG pathway hsq00910
Organism: Hyla sarda (Sardinian treefrog) (Eukaryotes > Animals > Amphibians > Anura)
Projected from a reference pathway through KEGG orthologs, so not all of it need apply to this organism.
Only part of this genome's gene assignments is listed here.
Class: Metabolism > Energy metabolism

## Reactions
- Ammonia => Carbamoyl phosphate. 2 ATP + Ammonia + CO2 + H2O <=> 2 ADP + Orthophosphate + Carbamoyl phosphate (R00149, EC 6.3.4.16). Catalysed by carbamoyl-phosphate synthase (ammonia): CPS1 (130284738).
- Ammonia => L-Glutamine. ATP + L-Glutamate + Ammonia <=> ADP + Orthophosphate + L-Glutamine (R00253, EC 6.3.1.2). Catalysed by glutamine synthetase: GLUL (130282932), 130290731.
- L-Glutamate <=> Ammonia. L-Glutamate + NAD+ + H2O <=> 2-Oxoglutarate + Ammonia + NADH + H+ (R00243, EC 1.4.1.3). Catalysed by glutamate dehydrogenase (NAD(P)+): 130282529.
- L-Glutamate <=> Ammonia. L-Glutamate + NADP+ + H2O <=> 2-Oxoglutarate + Ammonia + NADPH + H+ (R00248, EC 1.4.1.3). Catalysed by glutamate dehydrogenase (NAD(P)+): 130282529.
- CO2 => HCO3-. HCO3- + H+ <=> CO2 + H2O (R10092, EC 4.2.1.1). Catalysed by carbonic anhydrase: CA8 (130274103).
